One subsystem of EMBL GEMs Xanthomonas translucens pv undulosa Xtu 4699, a genome-scale metabolic model of Xanthomonas translucens pv undulosa Xtu 4699: 3 reactions and 3 genes.
The model file names no subsystems; reactions are grouped by the subsystem or pathway that their identifiers have in BiGG, VMH, KEGG or MetaCyc, so a group may be only a fragment of its pathway.

1. Acyl-CoA dehydrogenase (butanoyl-CoA), EC 1.3.99.2
   Crotonoyl-CoA + H+ + NADH → Butanoyl-CoA + NAD+  (cytosol)
   Genes: WP_047325589.1

2. Acyl-CoA dehydrogenase (hexanoyl-CoA), EC 1.3.1.44
   H+ + Trans-Hex-2-enoyl-CoA + NADH → Hexanoyl-CoA (n-C6:0CoA) + NAD+  (cytosol)
   Genes: WP_003466965.1 or WP_047325589.1

3. Fatty acid  CoA ligase  tetradecanoate
   ATP + CoA + Tetradecanoate (n-C14:0) → AMP + Diphosphate + Tetradecanoyl-CoA (n-C14:0CoA)  (cytosol)
   Genes: WP_003468117.1

Subsystem: Fatty Acid Degradation